Organism: Sorghum bicolor
Source: MapMan bin assignment (PLAZA 5.0)

Acetyl-CoA C-acyltransferase (3):
LOC110431943 LOC8079086 LOC110437679

3-hydroxy-3-methylglutaryl-CoA synthase (3):
LOC8057865 LOC8077981 LOC110433071

3-hydroxy-3-methylglutaryl-CoA reductase (3):
LOC8071789, LOC8057903, LOC8054742

Kinase (1):
LOC8085202

Phosphomevalonate kinase (1):
- LOC8078841 (phosphomevalonate kinase, peroxisomal)

Diphosphate decarboxylase (1):
- LOC8083094 (diphosphomevalonate decarboxylase MVD2, peroxisomal)

Isopentenyl diphosphate isomerase (2):
LOC8076958, LOC8081719

MapMan bin: Secondary metabolism > terpenoids > mevalonate pathway
Identifier: 9.1.1
Parent bin: Secondary metabolism > terpenoids
Child terms with annotated genes: Secondary metabolism > terpenoids > mevalonate pathway > acetyl-CoA C-acyltransferase (3); Secondary metabolism > terpenoids > mevalonate pathway > 3-hydroxy-3-methylglutaryl-CoA synthase (3); Secondary metabolism > terpenoids > mevalonate pathway > 3-hydroxy-3-methylglutaryl-CoA reductase (3); Secondary metabolism > terpenoids > mevalonate pathway > mevalonate kinase (1); Secondary metabolism > terpenoids > mevalonate pathway > phosphomevalonate kinase (1); Secondary metabolism > terpenoids > mevalonate pathway > mevalonate diphosphate decarboxylase (1); Secondary metabolism > terpenoids > mevalonate pathway > isopentenyl diphosphate isomerase (2)
